# Cell cycle organisation > organellar DNA replication > genome stability maintenance > recombinase (RecA)

Organism: Triticum turgidum
Source: MapMan bin assignment (PLAZA 5.0)

Genes assigned to this bin (6):
TRITD3Bv1G218910, TRITD3Av1G231750, TRITD5Bv1G194040, TRITD3Bv1G259940, TRITD5Av1G199290, TRITD3Av1G265650

Identifier: 13.5.8.1
Parent bin: Cell cycle organisation > organellar DNA replication > genome stability maintenance
